(R)-pantothenate biosynthesis in Aureibaculum marinum

Class: Cofactor biosynthesis. Proteins placed by automatic annotation (unreviewed entries).

Sub-pathway: (R)-pantoate from 3-methyl-2-oxobutanoate
Step 1 of 2: 3-methyl-2-oxobutanoate hydroxymethyltransferase (EC 2.1.2.11). Genes: panB (EGM88_14795, A0A3N4N4H4)
  (6R)-5,10-methylene-5,6,7,8-tetrahydrofolate + 3-methyl-2-oxobutanoate + H2O = 2-dehydropantoate + (6S)-5,6,7,8-tetrahydrofolate [RHEA:11824]

Sub-pathway: beta-alanine from L-aspartate
Step 1 of 1: aspartate 1-decarboxylase (EC 4.1.1.11). Genes: panD (EGM88_09525, A0A3N4NU90)
  L-aspartate + H(+) = beta-alanine + CO2 [RHEA:19497]

Sub-pathway: (R)-pantothenate from (R)-pantoate and beta-alanine
Step 1 of 1: pantoate--beta-alanine ligase (AMP-forming) (EC 6.3.2.1). Genes: panC (EGM88_09530, A0A3N4NQ04)
  (R)-pantoate + beta-alanine + ATP = (R)-pantothenate + AMP + diphosphate + H(+) [RHEA:10912]
